# Leuconostoc suionicum LT-38

Carbohydrate-active enzymes of this genome, by CAZy family (locus or protein name [GenBank protein]).
Taxonomy ID: 1511761
Lineage: cellular organisms; Bacteria; Bacillati; Bacillota; Bacilli; Lactobacillales; Lactobacillaceae; Leuconostoc
Glycoside Hydrolases (GH) in 31 proteins; GlycosylTransferases (GT) in 27 proteins; Polysaccharide Lyases (PL) in 1 proteins; Carbohydrate Esterases (CE) in 1 proteins; Carbohydrate-Binding Modules (CBM) in 5 proteins

GH1 (2): LEUCM_01106 [BAX70544.1]; LEUCM_01133 [BAX70571.1]
GH2 (1): LEUCM_01488 [BAX70926.1]
GH3 (1): LEUCM_01079 [BAX70517.1]
GH5 (1): LEUCM_01047 [BAX70485.1]
GH8 (1): LEUCM_01730 [BAX71168.1]
GH13 (6): LEUCM_01034 [BAX70472.1]; LEUCM_00596 [BAX70034.1]; LEUCM_01101 [BAX70539.1]; LEUCM_01103 [BAX70541.1]; LEUCM_00714 [BAX70152.1]; LEUCM_01112 [BAX70550.1]
GH25 (3): LEUCM_01813 [BAX71251.1]; LEUCM_01581 [BAX71019.1]; LEUCM_00729 [BAX70167.1]
GH32 (3): LEUCM_00915 [BAX70353.1]; LEUCM_00490 [BAX69928.1]; LEUCM_01577 [BAX71015.1]
GH36 (1): LEUCM_01085 [BAX70523.1]
GH42 (1): LEUCM_01045 [BAX70483.1]
GH43+CBM91 (1): LEUCM_01048 [BAX70486.1]
GH51 (2): LEUCM_01093 (fragment) [BAX70531.1]; LEUCM_01092 (fragment) [BAX70530.1]
GH65 (1): LEUCM_01098 [BAX70536.1]
GH68 (2): LEUCM_01579 [BAX71017.1]; LEUCM_01578 [BAX71016.1]
GH70 (2): LEUCM_01922 [BAX71360.1]; LEUCM_01927 [BAX71365.1]
GH70+GH70 (1): LEUCM_01060 [BAX70498.1]
GH73 (2): LEUCM_00768 [BAX70206.1]; LEUCM_00675 [BAX70113.1]
GT2 (12): LEUCM_01594 [BAX71032.1]; LEUCM_01569 [BAX71007.1]; LEUCM_01562 [BAX71000.1]; LEUCM_01602 [BAX71040.1]; LEUCM_01597 [BAX71035.1]; LEUCM_01601 [BAX71039.1]; LEUCM_01570 [BAX71008.1]; LEUCM_01729 [BAX71167.1]; LEUCM_01600 [BAX71038.1]; LEUCM_01746 (fragment) [BAX71184.1]; LEUCM_01115 [BAX70553.1]; LEUCM_00334 [BAX69772.1]
GT4 (6): LEUCM_00094 [BAX69532.1]; LEUCM_00599 [BAX70037.1]; LEUCM_00263 [BAX69701.1]; LEUCM_00600 [BAX70038.1]; LEUCM_00262 [BAX69700.1]; LEUCM_00278 [BAX69716.1]
GT8 (1): LEUCM_01147 [BAX70585.1]
GT28 (1): LEUCM_01660 [BAX71098.1]
GT51 (2): LEUCM_01399 [BAX70837.1]; LEUCM_00854 [BAX70292.1]
GT111 (1): LEUCM_01572 [BAX71010.1]
GT113 (1): LEUCM_00641 [BAX70079.1]
GT119 (2): LEUCM_00463 [BAX69901.1]; LEUCM_01770 [BAX71208.1]
GTnc (1): LEUCM_01599 [BAX71037.1]
PL1 (1): LEUCM_00161 [BAX69599.1]
CE9 (1): LEUCM_00630 [BAX70068.1]
CBM50 (2): LEUCM_00029 [BAX69467.1]; LEUCM_00846 [BAX70284.1]
CBM50+CBM50 (1): LEUCM_00536 [BAX69974.1]
CBM50+CBM50+CBM50 (1): LEUCM_00538 [BAX69976.1]